Gluconeogenesis in Mycolicibacterium rhodesiae NBB3

Class: Carbohydrate biosynthesis. Proteins placed by automatic annotation (unreviewed entries).

Member: phosphoenolpyruvate carboxykinase (GTP) (EC 4.1.1.32). Genes: pckG (MycrhN_1529, G8RHZ5)
  oxaloacetate + GTP = phosphoenolpyruvate + GDP + CO2 [RHEA:10388]
Member: fructose-bisphosphatase (EC 3.1.3.11). Genes: MycrhN_3539 (G8RT71)
  beta-D-fructose 1,6-bisphosphate + H2O = beta-D-fructose 6-phosphate + phosphate [RHEA:11064]
Member: pyruvate, water dikinase (EC 2.7.9.2). Genes: MycrhN_0028 (G8RXY7)
  pyruvate + ATP + H2O = phosphoenolpyruvate + AMP + phosphate + 2 H(+) [RHEA:11364]
Member: glucose-6-phosphate isomerase (EC 5.3.1.9). Genes: pgi (MycrhN_3308, G8RPU9)
  alpha-D-glucose 6-phosphate = beta-D-fructose 6-phosphate [RHEA:11816]
Member: triose-phosphate isomerase (EC 5.3.1.1). Genes: tpiA (MycrhN_5332, G8RHD7)
  D-glyceraldehyde 3-phosphate = dihydroxyacetone phosphate [RHEA:18585]
Member: pyruvate carboxylase (EC 6.4.1.1). Genes: MycrhN_5874 (G8RPB0)
  hydrogencarbonate + pyruvate + ATP = oxaloacetate + ADP + phosphate + H(+) [RHEA:20844]
